DTTP biosynthesis in Cudoniella acicularis

Class: Pyrimidine metabolism. Proteins placed by automatic annotation (unreviewed entries).

Member: thymidylate synthase (EC 2.1.1.45). Genes: G7Y89_g8797 (A0A8H4W0R7)
  dUMP + (6R)-5,10-methylene-5,6,7,8-tetrahydrofolate = 7,8-dihydrofolate + dTMP [RHEA:12104]
